Organism: Capsicum annuum
Source: MapMan bin assignment (PLAZA 5.0)

Catalytic subunit LSU/IDS11 (1):
CAN.G358.132

Regulatory subunit SSU/IDS12 (1):
CAN.G824.39

MapMan bin: Secondary metabolism > terpenoids > isoprenyl diphosphate biosynthesis > geranyl diphosphate synthase complex
Identifier: 9.1.3.1
Parent bin: Secondary metabolism > terpenoids > isoprenyl diphosphate biosynthesis
Child terms with annotated genes: Secondary metabolism > terpenoids > isoprenyl diphosphate biosynthesis > geranyl diphosphate synthase complex > catalytic subunit LSU/IDS11 (1); Secondary metabolism > terpenoids > isoprenyl diphosphate biosynthesis > geranyl diphosphate synthase complex > regulatory subunit SSU/IDS12 (1)
